7,8-dihydroneopterin triphosphate biosynthesis in Gluconobacter wancherniae NBRC 103581

Class: Cofactor biosynthesis. Proteins placed by automatic annotation (unreviewed entries).

Sub-pathway: 7,8-dihydroneopterin triphosphate from GTP
Step 1 of 1: GTP cyclohydrolase I (EC 3.5.4.16). Genes: folE (GWA01_19070, A0A511B8J4)
  GTP + H2O = 7,8-dihydroneopterin 3'-triphosphate + formate + H(+) [RHEA:17473]
